DNA replication - Phaeodactylum tricornutum
KEGG pathway pti03030
Organism: Phaeodactylum tricornutum (Eukaryotes > Protists > Stramenopiles > Diatoms)
Genes are placed on KEGG's reference pathway by orthology. The organism may not use every step.
Class: Genetic Information Processing > Replication and repair

[Genes]
  PHATRDRAFT_6711: hypothetical protein [K03470; EC 3.1.26.4]
  PHATRDRAFT_51407: pol1-like DNA polymerase [K02335; EC 2.7.7.7]
  RPA1 (PHATRDRAFT_14457): replication protein a large 70 kD subunit [K07466]
  PCNA (PHATRDRAFT_29196): proliferating cell nuclear antigen [K04802]
  PHATRDRAFT_27246: hypothetical protein [K10742; EC 5.6.2.3, 3.1.-.-]
  PHATRDRAFT_48638: hypothetical protein [K04799; EC 3.1.-.-]
  PHATR_51005: hypothetical protein [K10747; EC 6.5.1.1, 6.5.1.6, 6.5.1.7]
  POLA (PHATRDRAFT_bd1073): catalytic subunit p180 [K02320; EC 2.7.7.7]
  PHATRDRAFT_54992: hypothetical protein [K02684; EC 2.7.7.102]
  PHATR_46806: hypothetical protein [K02685]
  PHATRDRAFT_54677: DNA polymerase delta [K02327; EC 2.7.7.7]
  PHATRDRAFT_37723: hypothetical protein [K02328]
  PHATR_46719: hypothetical protein [K03504]
  PHATRDRAFT_52678: DNA polymerase epsilon catalytic subunit that participates with PCNA in late in S phase DNA replication [K02324; EC 2.7.7.7]
  PHATRDRAFT_50274: hypothetical protein [K02325; EC 2.7.7.7]
  MCM2 (PHATR_18622): hypothetical protein [K02540; EC 5.6.2.3]
  MCM3 (PHATR_51597): hypothetical protein [K02541; EC 5.6.2.3]
  MCM4 (PHATRDRAFT_51412): hypothetical protein [K02212; EC 5.6.2.3]
  MCM5 (PHATRDRAFT_11490): hypothetical protein [K02209; EC 5.6.2.3]
  MCM6 (PHATRDRAFT_468): hypothetical protein [K02542; EC 5.6.2.3]
  MCM7 (PHATR_13243): hypothetical protein [K02210; EC 5.6.2.3]
  RPA2 (PHATRDRAFT_32940): hypothetical protein [K10739]
  PHATRDRAFT_46053: hypothetical protein [K10740]
  PHATR_43994: hypothetical protein [K10754]
  RFC2 (PHATRDRAFT_49374): hypothetical protein [K10755]
  RFC4 (PHATRDRAFT_9547): hypothetical protein [K10755]
  RFC5 (PHATRDRAFT_11922): hypothetical protein [K10756]
  RFC3 (PHATRDRAFT_50732): hypothetical protein [K10756]
  PHATRDRAFT_32830: hypothetical protein [K10743; EC 3.1.26.4]
